Phytoene biosynthesis in Mycolicibacterium doricum

Class: Carotenoid biosynthesis. Proteins placed by automatic annotation (unreviewed entries).

Other members. Genes: AWC01_04640 (A0A1X1THP5)
